Pathway: Polyketide sugar unit biosynthesis - Fervidobacterium ngatamarikiense
KEGG pathway fng00523
Organism: Fervidobacterium ngatamarikiense (Prokaryotes > Bacteria > Thermotogota > Fervidobacterium)
The steps and any description are KEGG's general ones. This genome's genes are matched to them by orthology.
Only part of this genome's gene assignments is listed here.
Class: Metabolism > Metabolism of terpenoids and polyketides

Reactions
D-Glucose 1-phosphate => dTDP-glucose. dTTP + D-Glucose 1-phosphate <=> Diphosphate + dTDP-glucose (R02328, EC 2.7.7.24). Catalysed by glucose-1-phosphate thymidylyltransferase: JM64_06565.
